# Protein translocation > chloroplast > thylakoid membrane SRP insertion system

Organism: Dioscorea dumetorum
Source: MapMan bin assignment (PLAZA 5.0)

Protein translocation > chloroplast > thylakoid membrane SRP insertion system > TIC-to-SRP handover factor (LTD) (1):
- DDU274G0219

Protein translocation > chloroplast > thylakoid membrane SRP insertion system > stromal sorting factor (STIC2) (1):
DDU430G0072

Protein translocation > chloroplast > thylakoid membrane SRP insertion system > SRP43-SRP54 transit complex (4):
- DDU556G0821
- DDU882G0001
- DDU407G0459
- DDU165G0027

Protein translocation > chloroplast > thylakoid membrane SRP insertion system > SRP receptor protein (cpFtsY) (2):
- DDU909G0019
- DDU002G0038

Protein translocation > chloroplast > thylakoid membrane SRP insertion system > membrane insertase (ALB3/ALB4) (3):
- DDU059G0296
- DDU858G0016
- DDU879G0018

Identifier: 23.1.7
Parent bin: Protein translocation > chloroplast
Child terms with annotated genes: Protein translocation > chloroplast > thylakoid membrane SRP insertion system > TIC-to-SRP handover factor (LTD) (1); Protein translocation > chloroplast > thylakoid membrane SRP insertion system > stromal sorting factor (STIC2) (1); Protein translocation > chloroplast > thylakoid membrane SRP insertion system > SRP43-SRP54 transit complex (4); Protein translocation > chloroplast > thylakoid membrane SRP insertion system > SRP receptor protein (cpFtsY) (2); Protein translocation > chloroplast > thylakoid membrane SRP insertion system > membrane insertase (ALB3/ALB4) (3)
